Organism: Dioscorea rotundata
Source: DrotundataCyc enzyme list, placed on PMN pathways by enzyme name (computationally predicted pathway/genome database)

Reactions in order:
1. (2E,6E)-farnesyl diphosphate => (+)-(R)-germacrene-A + diphosphate (EC 4.2.3.23)
   enzyme: germacrene A synthase, encoded by DRNTG_31897
2. (+)-(R)-germacrene-A + dioxygen + a reduced [NADPH-hemoprotein reductase] => germacra-1(10),4,11(13)-trien-12-ol + H2O + an oxidized [NADPH-hemoprotein reductase]
   enzyme: Germacrene A hydroxylase, encoded by DRNTG_08369, DRNTG_08395
3. germacra-1(10),4,11(13)-trien-12-ol + a reduced [NADPH-hemoprotein reductase] + dioxygen => germacra-1(10),4,11(13)-trien-12-al + an oxidized [NADPH-hemoprotein reductase] + 2 H2O
   no enzyme is linked to this step in the database
4. germacra-1(10),4,11(13)-trien-12-al + dioxygen + a reduced [NADPH-hemoprotein reductase] => germacrene acid + an oxidized [NADPH-hemoprotein reductase] + H2O + H+
   no enzyme is linked to this step in the database
5. germacrene acid + a reduced [NADPH-hemoprotein reductase] + dioxygen => 6α-hydroxy-germacra-1(10),4,11(13)-trien-12-oate + an oxidized [NADPH-hemoprotein reductase] + H2O
   no enzyme is linked to this step in the database
6. 6α-hydroxy-germacra-1(10),4,11(13)-trien-12-oate + H+ => costunolide + H2O (spontaneous)
7. germacrene acid + a reduced [NADPH-hemoprotein reductase] + dioxygen => 8α-hydroxy-germacra-1(10),4,11(13)-trien-12-oate + an oxidized [NADPH-hemoprotein reductase] + H2O
   no enzyme is linked to this step in the database
   follows step 4
8. 8α-hydroxy-germacra-1(10),4,11(13)-trien-12-oate + H+ => 8-epi-inunolide + H2O (spontaneous)
9. germacrene acid + a reduced [NADPH-hemoprotein reductase] + dioxygen => 8β-hydroxy-germacra-1(10),4,11(13)-trien-12-oate + an oxidized [NADPH-hemoprotein reductase] + H2O (EC 1.14.14.168)
   no enzyme is linked to this step in the database
   follows step 4
10. 8β-hydroxy-germacra-1(10),4,11(13)-trien-12-oate + H+ => inunolide + H2O
   no enzyme is linked to this step in the database

Genes (3): DRNTG_31897, DRNTG_08369, DRNTG_08395

This is the pathway costunolide biosynthesis

Identifier: PWY-6540
Pathway class: Sesquiterpene Lactone Biosynthesis
Expected taxonomic range: Viridiplantae; cellular organisms
Expected taxonomic range: Viridiplantae; cellular organisms
References: PMID 12127586, 12011356, 11299372, 20351109

Summary (from the reference record of this pathway):
Chicory roots contain a number of bitter-tasting compounds called sesquiterpene lactones which are postulated to originate from a common germacranolide, (+)-costunolide. Sesquiterpenoid lactones are a major class of plant secondary metabolites mainly found in Asteraceae. The sesquiterpene lactones in chicory act as antifeedants towards insects and also suspected to act as antifungal and antibacterial agents. Several thousand sesquiterpenoid lactones are known, all of them contain either guaiane, eudesmane, or a germacrane structure of which (+)-costunolide is structurally the simplest and is generally accepted as the parent compound of guaianolides, eudesmanolides, or germacranolides [PMID 12011356]. Cichorium intybus roots are baked, ground and used as a coffee additive or substitute during times of coffee unavailability. Chicory leaves are used in Mediterranean cuisine, known as Belgium endive or French endive. Most of the enzymatic steps of costunolide biosynthesis I have been experimentally proven, and the cloning of the respective genes are underway [PMID 12011356], [PMID 11299372]. In Chicory the most abundant lactones are guaianolides called lactucin and lactucopicrin. The biosynthesis of lactucin is suggested to occur via the (+)-costunolide pathway. costunolide biosynthesis II pathway differs from costunolide biosynthesis I as three of its steps are catalyzed by the same enzyme namely, germacrene A oxidase (GAO1). This pathway is evolutionarily conserved in the three main subfamilies of Asteraceae as well as the basal phyllogenetic species; Barnadesia spinosa. The authors demonstrated the capacity of GAO1 enzymes to catalyze the non-natural substrate amphordiene to artemisinic acid. The amorphodiene oxidase enzyme showed little activity towards the oxidation of germacrene A, indicating that the ancestral GAO1 retained catalytic plasticity, where as the diverged AMO1 had lost that capacity [PMID 20351109].
